A KEGG organism pathway
Organism: Chlorobaculum parvum (Prokaryotes > Bacteria > Chlorobiota > Chlorobaculum)
The steps and any description are KEGG's general ones. This genome's genes are matched to them by orthology.

[Reaction sequence 1 (genes listed for only part of it)]
(1) Propanoyl-CoA => (S)-Methylmalonyl-CoA. Reaction R01859. No gene is listed for this step.
(2) (S)-Methylmalonyl-CoA <=> (R)-Methylmalonyl-CoA. (R)-Methylmalonyl-CoA <=> (S)-Methylmalonyl-CoA (R02765, EC 5.1.99.1). Catalysed by methylmalonyl-CoA/ethylmalonyl-CoA epimerase: Cpar_0830.
(3) (R)-Methylmalonyl-CoA <=> Succinyl-CoA (R00833, EC 5.4.99.2). Catalysed by methylmalonyl-CoA mutase: Cpar_0827, Cpar_0828.

[Further reactions]
(Z)-But-2-ene-1,2,3-tricarboxylate <=> (2S,3R)-3-Hydroxybutane-1,2,3-tricarboxylate. (2S,3R)-3-Hydroxybutane-1,2,3-tricarboxylate <=> (Z)-But-2-ene-1,2,3-tricarboxylate + H2O (R04425, EC 4.2.1.99). Catalysed by aconitate hydratase 2 / 2-methylisocitrate dehydratase: Cpar_1438.
Propanoyl-CoA <=> Propionyladenylate. Propionyladenylate + CoA <=> AMP + Propanoyl-CoA (R00926, EC 6.2.1.1, 6.2.1.17). Catalysed by acetyl-CoA synthetase: Cpar_0538; propionyl-CoA synthetase: Cpar_0831.
Propionyladenylate <=> Propanoate. ATP + Propanoate <=> Diphosphate + Propionyladenylate (R01354, EC 6.2.1.1, 6.2.1.17). Catalysed by acetyl-CoA synthetase: Cpar_0538; propionyl-CoA synthetase: Cpar_0831.
Propanoyl phosphate <=> Propanoyl-CoA. Propanoyl-CoA + Orthophosphate <=> Propanoyl phosphate + CoA (R00921, EC 2.3.1.8). Catalysed by phosphate acetyltransferase: Cpar_1011.
Enzyme N6-(dihydrolipoyl)lysine => Enzyme N6-(lipoyl)lysine. Enzyme N6-(dihydrolipoyl)lysine + NAD+ <=> Enzyme N6-(lipoyl)lysine + NADH + H+ (R07618, EC 1.8.1.4). Catalysed by dihydrolipoyl dehydrogenase: Cpar_0724.
Propanoate <=> Propanoyl phosphate. ATP + Propanoate <=> ADP + Propanoyl phosphate (R01353, EC 2.7.2.1). Catalysed by acetate kinase: Cpar_1612.
Acetyl-CoA => Malonyl-CoA. ATP + Acetyl-CoA + HCO3- <=> ADP + Orthophosphate + Malonyl-CoA (R00742, EC 6.4.1.2). Catalysed by acetyl-CoA carboxylase, biotin carboxylase subunit: Cpar_1881; acetyl-CoA carboxylase carboxyl transferase subunit alpha: Cpar_1877, Cpar_0829; acetyl-CoA carboxylase carboxyl transferase subunit beta: Cpar_0403; acetyl-CoA carboxylase biotin carboxyl carrier protein: Cpar_1880.
Succinate <=> Succinyl-CoA. ATP + Succinate + CoA <=> ADP + Orthophosphate + Succinyl-CoA (R00405, EC 6.2.1.5). Catalysed by succinyl-CoA synthetase alpha subunit: Cpar_1765; succinyl-CoA synthetase beta subunit: Cpar_1497.
Hydroxyacetone => Propane-1,2-diol. Propane-1,2-diol + NAD+ <=> Hydroxyacetone + NADH + H+ (R10717, EC 1.1.1.6). Catalysed by glycerol dehydrogenase: Cpar_1063.
(S)-Lactaldehyde <=> Methylglyoxal. (S)-Lactaldehyde + NAD+ <=> Methylglyoxal + NADH + H+ (R10715, EC 1.1.1.6). Catalysed by glycerol dehydrogenase: Cpar_1063.

This pathway is Propanoate metabolism - Chlorobaculum parvum.
KEGG pathway cpc00640
Class: Metabolism > Carbohydrate metabolism
